Organism: Ceratophyllum demersum
Source: MapMan bin assignment (PLAZA 5.0)

Genes assigned to this bin (3):
- CDE08G0170
- CDE05G2201
- CDE02G0290

MapMan bin: Phytohormone action > brassinosteroid > perception and signal transduction > receptor complex > co-receptor protein kinase (BAK/SERK)
Identifier: 11.3.2.1.2
Parent bin: Phytohormone action > brassinosteroid > perception and signal transduction > receptor complex
